One subsystem of KBase model GCF_000224475.1, a genome-scale metabolic model of halophilic archaeon DL31: 9 reactions and 4 genes.
The model file names no subsystems; reactions are grouped by the subsystem or pathway that their identifiers have in BiGG, VMH, KEGG or MetaCyc, so a group may be only a fragment of its pathway.

1. D-ribulose 5-phosphate formate-lyase (L-3,4-dihydroxybutan-2-one 4-phosphate-forming), EC 4.1.99.12
   D-Ribulose5-phosphate → Formate + H+ + 3-4-dihydroxy-2-butanone4-phosphate  (cytosol)
   Genes: HALAR_RS10460

2. 5-amino-6-(D-ribitylamino)uracil butanedionetransferase, EC 2.5.1.78
   4--1-D-Ribitylamino-5-aminouracil + 3-4-dihydroxy-2-butanone4-phosphate ⇌ 2 H2O + Phosphate + H+ + 6-7-Dimethyl-8--1-D-ribityllumazine  (cytosol)
   Genes: HALAR_RS00205

3. 6,7-Dimethyl-8-(1-D-ribityl)lumazine:6,7-dimethyl-8-(1-D-ribityl)lumazine 2,3-butanediyltransferase, EC 2.5.1.9
   H+ + 2 6-7-Dimethyl-8--1-D-ribityllumazine → Riboflavin + 4--1-D-Ribitylamino-5-aminouracil  (cytosol)
   Genes: HALAR_RS14405

4. ATP:riboflavin 5'-phosphotransferase, EC 2.7.1.26
   ATP + Riboflavin → ADP + FMN + H+  (cytosol)

5. ATP:FMN adenylyltransferase, EC 2.7.7.2
   ATP + FMN → PPi + FAD  (cytosol)

6. 5-amino-6-(5-phosphoribitylamino)uracil:NADP+ 1'-oxidoreductase, EC 1.1.1.193
   NADP + 5-Amino-6--5-phosphoribitylaminouracil ⇌ NADPH + H+ + 5-Amino-6--5-phosphoribosylaminouracil  (cytosol)
   Genes: HALAR_RS03510

7. pyrimidine phosphatase, EC 3.1.3.-, 3.1.3.104
   H2O + 5-Amino-6--5-phosphoribitylaminouracil → Phosphate + 4--1-D-Ribitylamino-5-aminouracil  (cytosol)

8. GTP 7,8-8,9-dihydrolase (diphosphate-forming), EC 3.5.4.25
   3 H2O + GTP → PPi + Formate + 3 H+ + 2,5-Diamino-6-(5'-phosphoribosylamino)-4-pyrimidineone  (cytosol)

9. 2,5-Diamino-6-hydroxy-4-(5-phosphoribosylamino)-pyrimidine 2-aminohydrolase, EC 3.5.4.26
   H2O + H+ + 2,5-Diamino-6-(5'-phosphoribosylamino)-4-pyrimidineone → NH3 + 5-Amino-6--5-phosphoribosylaminouracil  (cytosol)
   Genes: HALAR_RS03510

Subsystem: Riboflavin metabolism